# Biotin metabolism - Bacillus pumilus SAFR-032
KEGG pathway bpu00780
Organism: Bacillus pumilus SAFR-032 (Prokaryotes > Bacteria > Bacilli > Bacillus)
Projected from a reference pathway through KEGG orthologs, so not all of it need apply to this organism.
Class: Metabolism > Metabolism of cofactors and vitamins

Pimeloyl-ACP biosynthesis, BioC-BioH pathway, malonyl-ACP => pimeloyl-ACP (module M00572, partly present):
1) Malonyl-[acyl-carrier protein] => Malonyl-[acp] methyl ester. Reaction R09543. No gene is listed for this step.
2) Malonyl-[acp] methyl ester => 3-Ketoglutaryl-[acp] methyl ester. Malonyl-[acp] methyl ester + Malonyl-[acyl-carrier protein] <=> 3-Ketoglutaryl-[acp] methyl ester + CO2 + Acyl-carrier protein (R10115, EC 2.3.1.179). Catalysed by 3-oxoacyl-[acyl-carrier-protein] synthase II: BPUM_1058.
3) 3-Ketoglutaryl-[acp] methyl ester => 3-Hydroxyglutaryl-[acp] methyl ester. 3-Ketoglutaryl-[acp] methyl ester + NADPH + H+ <=> 3-Hydroxyglutaryl-[acp] methyl ester + NADP+ (R10116, EC 1.1.1.100). Catalysed by 3-oxoacyl-[acyl-carrier protein] reductase: BPUM_1175, BPUM_1176, BPUM_1285, BPUM_1490, fabG (BPUM_1592), fabG (BPUM_2574), BPUM_2971.
4) 3-Hydroxyglutaryl-[acp] methyl ester => Enoylglutaryl-[acp] methyl ester. 3-Hydroxyglutaryl-[acp] methyl ester <=> Enoylglutaryl-[acp] methyl ester + H2O (R10117, EC 4.2.1.59). Catalysed by 3-hydroxyacyl-[acyl-carrier-protein] dehydratase: BPUM_3286.
5) Enoylglutaryl-[acp] methyl ester => Glutaryl-[acp] methyl ester. Enoylglutaryl-[acp] methyl ester + NADPH + H+ <=> Glutaryl-[acp] methyl ester + NADP+ (R10118, EC 1.3.1.10). Catalysed by enoyl-[acyl-carrier protein] reductase I: BPUM_1101.
6) Glutaryl-[acp] methyl ester => 3-Ketopimeloyl-[acp] methyl ester. Glutaryl-[acp] methyl ester + Malonyl-[acyl-carrier protein] <=> 3-Ketopimeloyl-[acp] methyl ester + CO2 + Acyl-carrier protein (R10119, EC 2.3.1.179). Catalysed by 3-oxoacyl-[acyl-carrier-protein] synthase II: BPUM_1058.
7) 3-Ketopimeloyl-[acp] methyl ester => 3-Hydroxypimeloyl-[acp] methyl ester. 3-Ketopimeloyl-[acp] methyl ester + NADPH + H+ <=> 3-Hydroxypimeloyl-[acp] methyl ester + NADP+ (R10120, EC 1.1.1.100). Catalysed by 3-oxoacyl-[acyl-carrier protein] reductase: BPUM_1175, BPUM_1176, BPUM_1285, BPUM_1490, fabG, BPUM_2971.
8) 3-Hydroxypimeloyl-[acp] methyl ester => Enoylpimeloyl-[acp] methyl ester. 3-Hydroxypimeloyl-[acp] methyl ester <=> Enoylpimeloyl-[acp] methyl ester + H2O (R10121, EC 4.2.1.59). Catalysed by 3-hydroxyacyl-[acyl-carrier-protein] dehydratase: BPUM_3286.
9) Enoylpimeloyl-[acp] methyl ester => Pimeloyl-[acyl-carrier protein] methyl ester. Enoylpimeloyl-[acp] methyl ester + NADPH + H+ <=> Pimeloyl-[acyl-carrier protein] methyl ester + NADP+ (R10122, EC 1.3.1.10). Catalysed by enoyl-[acyl-carrier protein] reductase I: BPUM_1101.
10) Pimeloyl-[acyl-carrier protein] methyl ester => Pimeloyl-[acyl-carrier protein]. Reaction R09725. No gene is listed for this step.

Further reactions:
  Dethiobiotin => Biotin. Dethiobiotin + Sulfur donor + 2 S-Adenosyl-L-methionine + 2 e- + 2 H+ <=> Biotin + 2 L-Methionine + 2 5'-Deoxyadenosine (R01078, EC 2.8.1.6). Catalysed by biotin synthase: BPUM_2779.
  Biotin => Biotinyl-5'-AMP. ATP + Biotin <=> Diphosphate + Biotinyl-5'-AMP (R01074, EC 6.3.4.15). Catalysed by BirA family transcriptional regulator, biotin operon repressor / biotin---[acetyl-CoA-carboxylase] ligase: BPUM_1975, BPUM_2499.
  Biotinyl-5'-AMP => Holo-[carboxylase]. Biotinyl-5'-AMP + Apo-[carboxylase] <=> AMP + Holo-[carboxylase] (R05145, EC 6.3.4.15). Catalysed by BirA family transcriptional regulator, biotin operon repressor / biotin---[acetyl-CoA-carboxylase] ligase: BPUM_1975, BPUM_2499.
